reductive acetyl coenzyme A pathway I (homoacetogenic bacteria) in Fucus serratus
Subsystem of 16bestgem Fucus serratus MALE, a genome-scale metabolic model of Fucus serratus. It holds 3 reactions and 9 genes.

reaction | equation | compartment | EC | gene rule | PMID
FORMATETHFLIG-RXN: Formate:tetrahydrofolate ligase (ADP-forming) | a tetrahydrofolate + ATP + formate → an N10-formyltetrahydrofolate + ADP + phosphate | cytosol | - | (F_serratus_M_contig40_12451_1 and F_serratus_M_contig1096_875_1 and F_serratus_M_contig1252_1904_1) or (F_serratus_M_contig453_13758_1) or (F_serratus_M_contig569_16031_1) or (F_serratus_M_contig1096_875_1) | -
METHENYLTHFCYCLOHYDRO-RXN: 5,10-Methenyltetrahydrofolate 5-hydrolase(decyclizing) | a 5,10-methenyltetrahydrofolate + H2O ⇌ an N10-formyltetrahydrofolate + H+ | cytosol | - | (F_serratus_M_contig1096_875_1) or (F_serratus_M_contig453_13758_1) or (F_serratus_M_contig1252_1904_1) or (F_serratus_M_contig40_12451_1) or (F_serratus_M_contig40_12451_1 and F_serratus_M_contig1096_875_1 and F_serratus_M_contig1252_1904_1) or (F_serratus_M_contig569_16031_1) | -
METHYLENETHFDEHYDROG-NADP-RXN: 5,10-methylenetetrahydrofolate:NADP+ oxidoreductase | a 5,10-methylenetetrahydrofolate + NADP+ ⇌ a 5,10-methenyltetrahydrofolate + NADPH | cytosol | - | (F_serratus_M_contig1096_875_1) or (F_serratus_M_contig453_13758_1) or (F_serratus_M_contig1252_1904_1) or (F_serratus_M_contig40_12451_1) or (F_serratus_M_contig40_12451_1 and F_serratus_M_contig1096_875_1 and F_serratus_M_contig1252_1904_1) or (F_serratus_M_contig1701_4538_1 and F_serratus_M_contig4594_13886_1) or (F_serratus_M_contig4077_12607_1 and F_serratus_M_contig3246_10441_1) or (F_serratus_M_contig569_16031_1) | -